# Protein homeostasis > ubiquitin-proteasome system > ubiquitin-fold protein conjugation > ubiquitin conjugation (ubiquitylation) > ubiquitin-ligase E3 activities > U-Box E3 ligase activities

Organism: Physcomitrium patens
Source: MapMan bin assignment (PLAZA 5.0)

Protein homeostasis > ubiquitin-proteasome system > ubiquitin-fold protein conjugation > ubiquitin conjugation (ubiquitylation) > ubiquitin-ligase E3 activities > U-Box E3 ligase activities > group-II ligase (20):
LOC112273215 LOC112273419 LOC112274776 LOC112275987 LOC112276293 LOC112279782 LOC112281112 LOC112282420 LOC112283518 LOC112286707 LOC112289916 LOC112290686 LOC112290996 LOC112291624 LOC112292682 LOC112294397 LOC112294596 LOC112295000 LOC112295247 LOC112295371

Protein homeostasis > ubiquitin-proteasome system > ubiquitin-fold protein conjugation > ubiquitin conjugation (ubiquitylation) > ubiquitin-ligase E3 activities > U-Box E3 ligase activities > group-III ligase (6):
- LOC112279328 (U-box domain-containing protein 26)
- LOC112272838 (E3 ubiquitin-protein ligase PUB23)
- LOC112287460 (U-box domain-containing protein 25)
- Pp3c3_24250
- LOC112281097 (U-box domain-containing protein 26)
- LOC112281952 (E3 ubiquitin-protein ligase PUB23)

Protein homeostasis > ubiquitin-proteasome system > ubiquitin-fold protein conjugation > ubiquitin conjugation (ubiquitylation) > ubiquitin-ligase E3 activities > U-Box E3 ligase activities > bifunctional co-chaperone and E3 ubiquitin ligase (CHIP) (2):
LOC112287778, LOC112291607

Identifier: 19.2.2.1.4.2
Parent bin: Protein homeostasis > ubiquitin-proteasome system > ubiquitin-fold protein conjugation > ubiquitin conjugation (ubiquitylation) > ubiquitin-ligase E3 activities
Child terms with annotated genes: Protein homeostasis > ubiquitin-proteasome system > ubiquitin-fold protein conjugation > ubiquitin conjugation (ubiquitylation) > ubiquitin-ligase E3 activities > U-Box E3 ligase activities > group-II ligase (20); Protein homeostasis > ubiquitin-proteasome system > ubiquitin-fold protein conjugation > ubiquitin conjugation (ubiquitylation) > ubiquitin-ligase E3 activities > U-Box E3 ligase activities > group-III ligase (6); Protein homeostasis > ubiquitin-proteasome system > ubiquitin-fold protein conjugation > ubiquitin conjugation (ubiquitylation) > ubiquitin-ligase E3 activities > U-Box E3 ligase activities > bifunctional co-chaperone and E3 ubiquitin ligase (CHIP) (2)
